Carnitine metabolism in Vreelandella rituensis

Class: Amine and polyamine metabolism. Proteins placed by automatic annotation (unreviewed entries).

Member: carnitine 3-dehydrogenase (EC 1.1.1.108). Genes: DU506_04315 (A0A368UC98)
  carnitine + NAD(+) = 3-dehydrocarnitine + NADH + H(+) [RHEA:19265]
